Organism: Streptomyces caelestis. Proteins placed by automatic annotation (unreviewed entries).

Sub-pathway: L-alanine and anthranilate from L-kynurenine
Step 1 of 1: kynureninase (EC 3.7.1.3). Genes: ADK41_32575 (A0A0M8QED1), kynU (HDA41_000181, A0A7W9GY91), kynU (HDA41_004384, A0A7W9LU84)
  L-kynurenine + H2O = anthranilate + L-alanine + H(+) [RHEA:16813]
  3-hydroxy-L-kynurenine + H2O = 3-hydroxyanthranilate + L-alanine + H(+) [RHEA:25143]
Step 1 of 1: kynureninase (EC 3.7.1.3). Genes: kynU (ADK41_09045, A0A0M8QLQ3)
  3-hydroxy-L-kynurenine + H2O = 3-hydroxyanthranilate + L-alanine + H(+) [RHEA:25143]
  L-kynurenine + H2O = anthranilate + L-alanine + H(+) [RHEA:16813]

Pathway: L-kynurenine degradation (amino-acid degradation) in Streptomyces caelestis.
